# LOC107405366 targets

Organism: Ziziphus jujuba
Source: PlantRegMap
Method: promoter scan with the factor's binding motif, no further support

Genes with the motif in their promoter (362):
LOC107407041, LOC107423531, LOC107429491, LOC107434810, LOC107409005, LOC107429802, LOC107435196, LOC107420058, LOC107414968, LOC107431263, LOC107404627, LOC107403661, LOC107433847, LOC107432739, LOC107423031, LOC107427226, LOC107426409, LOC107416388, LOC107432861, LOC107409827, LOC107420020, LOC107415210, LOC107423735, LOC107419716, LOC107435617,
LOC107419366, LOC107409006, LOC107427398, LOC107415462, LOC107405036, LOC107412196, LOC107408597, LOC107432921, LOC107418827, LOC107421966, LOC107406037, LOC107422896, LOC107427129, LOC107420312, LOC107427608, LOC107421299, LOC107411251, LOC107408124, LOC107420451, LOC107417308, LOC107428168, LOC107416056, LOC107418130, LOC107427223, LOC107403831,
LOC107415374, LOC107415696, LOC107432252, LOC107407510, LOC107426608, LOC107430916, LOC107427520, LOC107431467, LOC107416292, LOC107434827, LOC107427561, LOC107423337, LOC107432727, LOC107407511, LOC107421972, LOC107430975, LOC107423174, LOC107417319, LOC107431253, LOC107406572, LOC107403280, LOC107426253, LOC107403262, LOC107416765, LOC107404743,
LOC107421833, LOC107424286, LOC107429616, LOC107408640, LOC107424205, LOC107411752, LOC107409136, LOC107434041, LOC107415456, LOC107421654, LOC107421016, LOC107414562, LOC107407967, LOC107433620, LOC107424902, LOC107429581, LOC107410433, LOC107423121, LOC107435433, LOC107418950, LOC107421078, LOC107413008, LOC107434906, LOC107429347, LOC107434706,
LOC107424673, LOC107404961, LOC107424253, LOC107407308, LOC107417480, TRNAG-GCC, LOC107435689, LOC107410555, LOC107405974, LOC107403419, LOC107427096, LOC107412089, LOC107431339, LOC107425126, LOC107412292, LOC107423390, LOC107406374, LOC107409812, LOC107427100, LOC107433455, LOC107420280, LOC107414025, LOC107427820, LOC107434057, LOC107433792,
LOC107419357, LOC107434187, LOC107430027, LOC107425175, LOC107418148, LOC107424367, LOC107429406, LOC107431038, LOC107431790, LOC107435328, LOC107403278, LOC107431371, LOC107435210, LOC107416447, LOC107430919, LOC107414831, LOC107407970, LOC107431373, LOC107404953, LOC107426244, LOC107418679, LOC107405994, LOC107424986, LOC107422499, LOC107405641,
LOC107425730, LOC107415209, LOC107407988, LOC107415788, LOC107420141, LOC107419711, LOC107421447, LOC107432843, LOC107429349, LOC107426463, LOC107433734, LOC107407861, LOC107421383, LOC107429968, LOC107420209, LOC107415878, LOC107427218, LOC107425157, LOC107429993, LOC107425952, LOC107425716, LOC107414190, LOC107415392, LOC107414806, LOC107417070,
LOC107418705, LOC107434262, LOC107415940, LOC107435466, LOC107424121, LOC107429978, LOC107427817, LOC107422391, LOC107411039, LOC107415246, LOC107419217, LOC107432468, LOC107426129, LOC107404309, LOC107431723, LOC107427827, LOC107411295, LOC107425046, LOC107420117, LOC107423479, LOC107431233, LOC107427130, LOC107407083, LOC107418132, LOC107412056,
LOC107403690, LOC107428041, LOC107428932, LOC107423251, LOC107425561, LOC107415975, LOC107405538, LOC107421484, LOC107428827, LOC107418381, LOC107406028, LOC107429609, LOC107426671, LOC107425419, LOC107425826, LOC107428542, LOC107425450, LOC107426099, LOC107419472, LOC107421375, LOC107425435, LOC107433193, LOC107422492, LOC107410880, LOC107408066,
LOC107422777, LOC107408235, LOC107431657, LOC107430921, LOC107404900, LOC107416812, TRNAP-UGG, LOC107424146, LOC107428903, LOC107411174, LOC107430305, LOC107420881, LOC107404402, LOC107418207, LOC107431573, LOC107404881, LOC107420765, LOC107428738, LOC107431030, LOC107405064, LOC107429618, LOC107414611, LOC107421977, LOC107406573, LOC107428861,
LOC107428438, LOC107428181, LOC107429377, LOC107403685, LOC107406027, LOC107435665, LOC107406706, LOC107419899, LOC107425901, LOC107412488, LOC107411598, LOC107404218, LOC107424530, LOC107408104, LOC107434847, LOC107407969, LOC107409796, LOC107405681, LOC107414546, LOC107413885, LOC107412736, LOC107430608, LOC107416810, LOC107433279, LOC107407966,
LOC107427825, LOC107421321, LOC107428463, LOC107407987, LOC107405972, LOC107419115, LOC107430513, LOC107423498, LOC107403949, LOC107424766, LOC107428347, LOC107419539, LOC107408954, LOC107428527, LOC107406379, LOC107433595, LOC107422108, LOC107429512, LOC107420648, LOC107428060, LOC107425641, LOC107405285, LOC107431131, LOC107418137, LOC107428400,
LOC107406772, LOC107410230, LOC107423216, LOC107431651, LOC107435996, LOC107412314, LOC107405671, LOC107434531, LOC107435105, TRNAE-CUC, LOC107422661, LOC107412609, TRNAQ-UUG, LOC107427843, LOC107433984, LOC107433004, LOC107435798, LOC107403342, LOC107406643, LOC107416232, LOC107419390, TRNAL-AAG, LOC107405063, LOC107403399, LOC107430512,
TRNAC-GCA, LOC107408614, LOC107408065, LOC107405988, LOC107420268, LOC107412351, LOC107414613, LOC107426623, LOC107425604, LOC107425451, LOC107419259, LOC107412887, LOC107430911, LOC107435019, LOC107427392, LOC107420281, LOC107431590, LOC107403674, LOC107432967, LOC107429116, LOC107428039, LOC107421539, LOC107423542, LOC107405099, LOC107419384,
LOC107432094, LOC107430117, LOC107432830, LOC107434523, LOC107430493, LOC107410569, LOC107431739, LOC107435973, LOC107435405, LOC107420482, LOC107427077, LOC107431078
